Aeromonas_bestiarum_S25_bc25__testmultiplegenomes_RAST_fbamodel_SEED_model (TheMEMOLab/SalmonMicrobialGenomeAtlas_SMGA): Galactose metabolism
Organism: Aeromonas bestiarum
8 reactions and 12 genes.
The model file names no subsystems; reactions are grouped by the subsystem or pathway that their identifiers have in BiGG, VMH, KEGG or MetaCyc, so a group may be only a fragment of its pathway.

- ATP + D-Tagatose 6-phosphate <=> ADP + H+ + D-Tagatose 1,6-biphosphate in the cytosol_0. ATP:D-tagatose-6-phosphate 1-phosphotransferase (EC 2.7.1.11, 2.7.1.144, 2.7.1.56), encoded by Aeromonas_bestiarum_S25_bc25__testmultiplegenomes.RAST.CDS.2401.
- D-Tagatose 1,6-biphosphate <=> Glycerone-phosphate + Glyceraldehyde3-phosphate in the cytosol_0. D tagatose 1 6 bisphosphate D glyceraldehyde 3 phosphate lyase glycerone phosphate forming (EC 4.1.2.40), encoded by Aeromonas_bestiarum_S25_bc25__testmultiplegenomes.RAST.CDS.966 or Aeromonas_bestiarum_S25_bc25__testmultiplegenomes.RAST.CDS.973.
- UDP-glucose <=> UDP-galactose in the cytosol_0. UDPglucose 4-epimerase (EC 5.1.3.2), encoded by Aeromonas_bestiarum_S25_bc25__testmultiplegenomes.RAST.CDS.3251 or Aeromonas_bestiarum_S25_bc25__testmultiplegenomes.RAST.CDS.3724 or Aeromonas_bestiarum_S25_bc25__testmultiplegenomes.RAST.CDS.354.
- UDP-glucose + D-Galactose 1-phosphate <=> UDP-galactose + Glucose-1-phosphate in the cytosol_0. UDPglucose:alpha-D-galactose-1-phosphate uridylyltransferase (EC 2.7.7.12), encoded by Aeromonas_bestiarum_S25_bc25__testmultiplegenomes.RAST.CDS.353.
- Dulcose + Protein N-pros-phosphohistidine <=> Galactitol 1-phosphate + Protein histidine in the cytosol_0. Protein-N(pai)-phosphohistidine:sugar N(pai)-phosphotransferase (EC 2.7.1.69), encoded by Aeromonas_bestiarum_S25_bc25__testmultiplegenomes.RAST.CDS.32 or Aeromonas_bestiarum_S25_bc25__testmultiplegenomes.RAST.CDS.31.
- H2O + N-Acetyl-D-galactosamine 6-phosphate <=> Acetate + D-Galactosamine 6-phosphate in the cytosol_0. N-Acetyl-D-galactosamine 6-phosphate amidohydrolase (EC 3.5.1.25), encoded by Aeromonas_bestiarum_S25_bc25__testmultiplegenomes.RAST.CDS.1614 or Aeromonas_bestiarum_S25_bc25__testmultiplegenomes.RAST.CDS.967.
- ATP + Galactose => ADP + H+ + D-Galactose 1-phosphate in the cytosol_0. ATP:D-galactose 1-phosphotransferase (EC 2.7.1.6), encoded by Aeromonas_bestiarum_S25_bc25__testmultiplegenomes.RAST.CDS.352.
- UTP + D-Galactose 1-phosphate => PPi + UDP-galactose in the cytosol_0. UTP alpha D galactose 1 phosphate uridylyltransferase (EC 2.7.7.10), encoded by Aeromonas_bestiarum_S25_bc25__testmultiplegenomes.RAST.CDS.353.

Genes: Aeromonas_bestiarum_S25_bc25__testmultiplegenomes.RAST.CDS.2401, Aeromonas_bestiarum_S25_bc25__testmultiplegenomes.RAST.CDS.3251, Aeromonas_bestiarum_S25_bc25__testmultiplegenomes.RAST.CDS.3724, Aeromonas_bestiarum_S25_bc25__testmultiplegenomes.RAST.CDS.354, Aeromonas_bestiarum_S25_bc25__testmultiplegenomes.RAST.CDS.966, Aeromonas_bestiarum_S25_bc25__testmultiplegenomes.RAST.CDS.973, Aeromonas_bestiarum_S25_bc25__testmultiplegenomes.RAST.CDS.32, Aeromonas_bestiarum_S25_bc25__testmultiplegenomes.RAST.CDS.31, Aeromonas_bestiarum_S25_bc25__testmultiplegenomes.RAST.CDS.353, Aeromonas_bestiarum_S25_bc25__testmultiplegenomes.RAST.CDS.1614, Aeromonas_bestiarum_S25_bc25__testmultiplegenomes.RAST.CDS.967, Aeromonas_bestiarum_S25_bc25__testmultiplegenomes.RAST.CDS.352